L-lysine biosynthesis via DAP pathway in Sphingomonas lacunae

Class: Amino-acid biosynthesis. Proteins placed by automatic annotation (unreviewed entries).

Sub-pathway: (S)-tetrahydrodipicolinate from L-aspartate
Step 1 of 4: aspartate kinase (EC 2.7.2.4). Genes: GV829_00890 (A0A6M4ARY7)
  L-aspartate + ATP = 4-phospho-L-aspartate + ADP [RHEA:23776]
Step 2 of 4: aspartate-semialdehyde dehydrogenase (EC 1.2.1.11). Genes: asd (GV829_08700, A0A6M4ATR9), asd (GV829_11575, A0A6M4AXB7)
  L-aspartate 4-semialdehyde + phosphate + NADP(+) = 4-phospho-L-aspartate + NADPH + H(+) [RHEA:24284]
Step 3 of 4: 4-hydroxy-tetrahydrodipicolinate synthase (EC 4.3.3.7). Genes: dapA (GV829_09690, A0A6M4AUC2)
  L-aspartate 4-semialdehyde + pyruvate = (2S,4S)-4-hydroxy-2,3,4,5-tetrahydrodipicolinate + H2O + H(+) [RHEA:34171]
Step 4 of 4: 4-hydroxy-tetrahydrodipicolinate reductase (EC 1.17.1.8). Genes: dapB (GV829_14190, A0A6M4AZC3)
  (S)-2,3,4,5-tetrahydrodipicolinate + NAD(+) + H2O = (2S,4S)-4-hydroxy-2,3,4,5-tetrahydrodipicolinate + NADH + H(+) [RHEA:35323]
  (S)-2,3,4,5-tetrahydrodipicolinate + NADP(+) + H2O = (2S,4S)-4-hydroxy-2,3,4,5-tetrahydrodipicolinate + NADPH + H(+) [RHEA:35331]

Sub-pathway: LL-2,6-diaminopimelate from (S)-tetrahydrodipicolinate (succinylase route)
Step 1 of 3: 2,3,4,5-tetrahydropyridine-2,6-dicarboxylate N-succinyltransferase (EC 2.3.1.117). Genes: dapD (GV829_05220, A0A6M4AXU7)
  (S)-2,3,4,5-tetrahydrodipicolinate + succinyl-CoA + H2O = (S)-2-succinylamino-6-oxoheptanedioate + CoA [RHEA:17325]
Step 3 of 3: succinyl-diaminopimelate desuccinylase (EC 3.5.1.18). Genes: dapE (GV829_14080, A0A6M4AYI5)
  N-succinyl-(2S,6S)-2,6-diaminopimelate + H2O = (2S,6S)-2,6-diaminopimelate + succinate [RHEA:22608]

Sub-pathway: DL-2,6-diaminopimelate from LL-2,6-diaminopimelate
Step 1 of 1: diaminopimelate epimerase (EC 5.1.1.7). Genes: dapF (GV829_11525, A0A6M4AV65)
  (2S,6S)-2,6-diaminopimelate = meso-2,6-diaminopimelate [RHEA:15393]

Sub-pathway: L-lysine from DL-2,6-diaminopimelate
Step 1 of 1: diaminopimelate decarboxylase (EC 4.1.1.20). Genes: lysA (GV829_13835, A0A6M4AZI5)
  meso-2,6-diaminopimelate + H(+) = L-lysine + CO2 [RHEA:15101]
